Solute transport > carrier-mediated transport > OPT family
Utricularia gibba, MapMan bin assignment (PLAZA 5.0)

Identifier: 24.2.10
Parent bin: Solute transport > carrier-mediated transport
Child terms with annotated genes: Solute transport > carrier-mediated transport > OPT family > iron chelator transporter (YSL) (8); Solute transport > carrier-mediated transport > OPT family > oligopeptide transporter (OPT) (13)

Solute transport > carrier-mediated transport > OPT family > iron chelator transporter (YSL) (8):
- unitig_0.g321
- unitig_32.g11780
- unitig_32.g10736
- unitig_60.g25632
- unitig_748.g7059
- unitig_32.g10737
- unitig_748.g8250
- unitig_22.g6360

Solute transport > carrier-mediated transport > OPT family > oligopeptide transporter (OPT) (13):
- unitig_0.g627
- unitig_21.g20273
- unitig_21.g20700
- unitig_37.g12170
- unitig_37.g12171
- unitig_37.g12172
- unitig_37.g12180
- unitig_5.g31001
- unitig_60.g25468
- unitig_60.g25469
- unitig_744.g24195
- unitig_748.g7133
- unitig_92.g28100
